RNA polymerase - Giardia lamblia
KEGG pathway gla03020
Organism: Giardia lamblia (Eukaryotes > Protists > Metamonada > Diplomonads)
Derived from the reference map by orthology, which does not show that the pathway is active here.
Only part of this genome's gene assignments is listed here.
Class: Genetic Information Processing > Transcription

Genes
GL50803_0089347: DNA-directed RNA polymerase II largest subunit RPB1 [K03006; EC 2.7.7.6]
GL50803_0017448: DNA-directed RNA polymerase RPB2 [K03010; EC 2.7.7.6]
GL50803_0016223: DNA-directed RNA polymerase subunit A' [K03018; EC 2.7.7.6]
GL50803_0010840: DNA-directed RNA polymerases I and III 16 kDa polypeptide [K03020]
GL50803_0010055: DNA-directed RNA polymerase subunit D [K03027]
